Dimethylallyl diphosphate biosynthesis in Desulfosporosinus metallidurans

Class: Isoprenoid biosynthesis. Proteins placed by automatic annotation (unreviewed entries).

Sub-pathway: dimethylallyl diphosphate from (2E)-4-hydroxy-3-methylbutenyl diphosphate
Step 1 of 1: 4-hydroxy-3-methylbut-2-enyl diphosphate reductase (EC 1.17.7.4). Genes: ispH (DSOL_2513, A0A1Q8QWF2)
  dimethylallyl diphosphate + 2 oxidized [2Fe-2S]-[ferredoxin] + H2O = (2E)-4-hydroxy-3-methylbut-2-enyl diphosphate + 2 reduced [2Fe-2S]-[ferredoxin] + 2 H(+) [RHEA:24825]
  isopentenyl diphosphate + 2 oxidized [2Fe-2S]-[ferredoxin] + H2O = (2E)-4-hydroxy-3-methylbut-2-enyl diphosphate + 2 reduced [2Fe-2S]-[ferredoxin] + 2 H(+) [RHEA:24488]
